Biotin biosynthesis in Idiomarina ramblicola

Class: Cofactor biosynthesis. Proteins placed by automatic annotation (unreviewed entries).

Sub-pathway: 7,8-diaminononanoate from 8-amino-7-oxononanoate (SAM route)
Step 1 of 1: adenosylmethionine--8-amino-7-oxononanoate transaminase (EC 2.6.1.62). Genes: bioA (CWI78_00880, A0A432Z564)
  (8S)-8-amino-7-oxononanoate + S-adenosyl-L-methionine = S-adenosyl-4-methylsulfanyl-2-oxobutanoate + (7R,8S)-7,8-diammoniononanoate [RHEA:16861]

Sub-pathway: biotin from 7,8-diaminononanoate
Step 1 of 2: dethiobiotin synthase (EC 6.3.3.3). Genes: bioD (CWI78_00860, A0A432Z5B0)
  (7R,8S)-7,8-diammoniononanoate + CO2 + ATP = (4R,5S)-dethiobiotin + ADP + phosphate + 3 H(+) [RHEA:15805]
Step 2 of 2: biotin synthase (EC 2.8.1.6). Genes: bioB (CWI78_00875, A0A432Z559)
  (4R,5S)-dethiobiotin + (sulfur carrier)-SH + 2 reduced [2Fe-2S]-[ferredoxin] + 2 S-adenosyl-L-methionine = (sulfur carrier)-H + biotin + 2 5'-deoxyadenosine + 2 L-methionine + 2 oxidized [2Fe-2S]-[ferredoxin] [RHEA:22060]

Not placed at a step:
Member: pimeloyl-[acyl-carrier protein] methyl ester esterase (EC 3.1.1.85). Genes: bioH (CWI78_05890, A0A432YZX0)
  6-carboxyhexanoyl-[ACP] methyl ester + H2O = 6-carboxyhexanoyl-[ACP] + methanol + H(+) [RHEA:42700]
